Pathway: Pentose phosphate pathway - Nitrosopumilus piranensis
KEGG pathway nid00030
Organism: Nitrosopumilus piranensis (Prokaryotes > Archaea > Nitrososphaerota > Nitrosopumilus)
Derived from the reference map by orthology, which does not show that the pathway is active here.
Only part of this genome's gene assignments is listed here.
Class: Metabolism > Carbohydrate metabolism

Pentose phosphate pathway (Pentose phosphate cycle) (module M00004, partly present)
1. beta-D-Glucose 6-phosphate => D-Glucono-1,5-lactone 6-phosphate. Reaction R02736 or R10907.
2. D-Glucono-1,5-lactone 6-phosphate => 6-Phospho-D-gluconate. Reaction R02035.
3. 6-Phospho-D-gluconate => D-Ribulose 5-phosphate. Reaction R01528 or R10221.
4. D-Ribulose 5-phosphate <=> D-Xylulose 5-phosphate. Reaction R01529.
5. From the product of step 3: D-Ribulose 5-phosphate <=> D-Ribose 5-phosphate. D-Ribose 5-phosphate <=> D-Ribulose 5-phosphate (R01056, EC 5.3.1.6). Catalysed by ribose 5-phosphate isomerase A: rpiA (NPIRD3C_0610).
6. D-Ribose 5-phosphate + D-Xylulose 5-phosphate <=> Sedoheptulose 7-phosphate + D-Glyceraldehyde 3-phosphate. Sedoheptulose 7-phosphate + D-Glyceraldehyde 3-phosphate <=> D-Ribose 5-phosphate + D-Xylulose 5-phosphate (R01641, EC 2.2.1.1). Catalysed by transketolase: NPIRD3C_0692, NPIRD3C_0693.
7. Sedoheptulose 7-phosphate + D-Glyceraldehyde 3-phosphate <=> D-Erythrose 4-phosphate + D-Fructose 6-phosphate (R08575, EC 2.2.1.2). Catalysed by transaldolase: tal (NPIRD3C_0694).
8. D-Erythrose 4-phosphate + D-Xylulose 5-phosphate <=> D-Fructose 6-phosphate + D-Glyceraldehyde 3-phosphate. D-Fructose 6-phosphate + D-Glyceraldehyde 3-phosphate <=> D-Erythrose 4-phosphate + D-Xylulose 5-phosphate (R01067, EC 2.2.1.1). Catalysed by transketolase: NPIRD3C_0692, NPIRD3C_0693.
9. D-Fructose 6-phosphate <=> alpha-D-Glucose 6-phosphate. alpha-D-Glucose 6-phosphate <=> D-Fructose 6-phosphate (R13199, EC 5.3.1.9). Catalysed by glucose/mannose-6-phosphate isomerase: NPIRD3C_0076.
10. alpha-D-Glucose 6-phosphate <=> beta-D-Glucose 6-phosphate (R02739, EC 5.3.1.9). Catalysed by glucose/mannose-6-phosphate isomerase: NPIRD3C_0076.

Further reactions
D-Fructose 1,6-bisphosphate <=> D-Glyceraldehyde 3-phosphate. D-Fructose 1,6-bisphosphate <=> Glycerone phosphate + D-Glyceraldehyde 3-phosphate (R01068, EC 4.1.2.13). Catalysed by fructose 1,6-bisphosphate aldolase/phosphatase: fbp (NPIRD3C_1121); fructose-bisphosphate aldolase / 2-amino-3,7-dideoxy-D-threo-hept-6-ulosonate synthase: aroA (NPIRD3C_1721).
D-Ribose 5-phosphate <=> 5-Phospho-alpha-D-ribose 1-diphosphate. ATP + D-Ribose 5-phosphate <=> AMP + 5-Phospho-alpha-D-ribose 1-diphosphate (R01049, EC 2.7.6.1). Catalysed by ribose-phosphate pyrophosphokinase: NPIRD3C_0230.
D-Fructose 1,6-bisphosphate => D-Fructose 6-phosphate. D-Fructose 1,6-bisphosphate + H2O <=> D-Fructose 6-phosphate + Orthophosphate (R00762, EC 3.1.3.11). Catalysed by fructose 1,6-bisphosphate aldolase/phosphatase: fbp.
alpha-D-Glucose 6-phosphate <=> beta-D-Fructose 6-phosphate (R02740, EC 5.3.1.9). Catalysed by glucose/mannose-6-phosphate isomerase: NPIRD3C_0076.
D-Glycerate => 2-Phospho-D-glycerate. D-Glycerate + ATP <=> 2-Phospho-D-glycerate + ADP (R08572, EC 2.7.1.165). Catalysed by glycerate 2-kinase: NPIRD3C_0996.
alpha-D-Ribose 1-phosphate <=> D-Ribose 5-phosphate (R01057, EC 5.4.2.2). Catalysed by phosphomannomutase / phosphoglucomutase: NPIRD3C_0615.

Modules complete in this genome
PRPP biosynthesis, ribose-5P => PRPP (M00005)
